Heme O biosynthesis in Celeribacter neptunius

Class: Porphyrin-containing compound metabolism. Proteins placed by automatic annotation (unreviewed entries).

Sub-pathway: heme O from protoheme
Step 1 of 1: heme o synthase (EC 2.5.1.141). Genes: ctaB (SAMN04487991_2826, A0A1I3TNH1)
  heme b + (2E,6E)-farnesyl diphosphate + H2O = Fe(II)-heme o + diphosphate [RHEA:28070]
